Path2Models BMID000000142656: Tyrosine metabolism
Organism: Advenella kashmirensis (strain DSM 17095 / LMG 22695 / WT001)
12 reactions and 14 genes.
The model assigns no subsystems; reactions are grouped by the KEGG pathway of their KEGG reaction, so a group may be only a fragment of its pathway. Arrows are two-way because the pipeline did not curate directions.

- 2 H(+) + succinate(2-) + NADPH <=> 4-oxobutanoate + H2O + NADP(+) in the intracellular. Succinate-semialdehyde:NADP+ oxidoreductase (EC 1.2.1.16, 1.2.1.79), encoded by TKWG_07460 or TKWG_23620 or TKWG_24295.
- 2 H(+) + NADH(2-) + succinate(2-) <=> 4-oxobutanoate + H2O + NAD(+) in the intracellular. Succinate-semialdehyde:NAD+ oxidoreductase (EC 1.2.1.16, 1.2.1.24), encoded by TKWG_07460 or TKWG_23620 or TKWG_24295.
- 3,4-dihydroxyphenylethyleneglycol + NAD(+) <=> H(+) + NADH(2-) + 3,4-dihydroxymandelaldehyde in the intracellular. 3,4-dihydroxyphenylethyleneglycol:NAD+ oxidoreductase (EC 1.1.1.1), encoded by TKWG_14435 or TKWG_16065.
- 4-oxobutanoate + pyruvate <=> 4-hydroxy-2-ketopimelate in the intracellular. 4-hydroxy-2-oxo-heptandioate succinate semialdehyde-lyase (pyruvate-forming) (EC 4.1.2.-, 4.1.2.n4), encoded by TKWG_15780 or TKWG_21305.
- 2-oxohept-3-enedioate + H2O <=> 4-hydroxy-2-ketopimelate in the intracellular. R04895 (EC 4.2.1.-), encoded by TKWG_21310.
- H2O + 2-Oxohept-3-enedioate <=> 4-hydroxy-2-ketopimelate in the intracellular. R04131 (EC 4.2.1.-), encoded by TKWG_21310.
- 3-maleylpyruvate <=> 3-fumarylpyruvate in the intracellular. 3-Maleylpyruvate cis-trans-isomerase (EC 5.2.1.2, 5.2.1.4), encoded by TKWG_19780.
- H2O + 3-fumarylpyruvate <=> H(+) + pyruvate + fumarate(2-) in the intracellular. 3-fumarylpyruvate fumarylhydrolase (EC 3.7.1.-, 3.7.1.20, 3.7.1.5), encoded by TKWG_19775.
- pyruvate + L-tyrosine zwitterion <=> 3-(4-hydroxyphenyl)pyruvate + L-alanine zwitterion in the intracellular. L-tyrosine:pyruvate aminotransferase (EC 2.6.1.58), encoded by TKWG_05430 or TKWG_10575 or TKWG_13430.
- 2-oxoglutarate + L-tyrosine zwitterion <=> 3-(4-hydroxyphenyl)pyruvate + L-glutamate in the intracellular. L-tyrosine:2-oxoglutarate aminotransferase (EC 2.6.1.1, 2.6.1.5, 2.6.1.57, 2.6.1.9), encoded by TKWG_05430 or TKWG_10575 or TKWG_13430.
- H(+) + H2O + dioxygen + L-tyrosine zwitterion <=> H(+) + NH4(+) + 3-(4-hydroxyphenyl)pyruvate + hydrogen peroxide in the intracellular. L-Tyrosine:oxygen oxidoreductase (deaminating) (EC 1.4.3.2), encoded by TKWG_05430 or TKWG_10575 or TKWG_13430.
- H(+) + 4-maleylacetoacetate <=> homogentisate + dioxygen in the intracellular. Homogentisate:oxygen 1,2-oxidoreductase (decyclizing) (EC 1.13.11.5), encoded by TKWG_22370.